propionic acidemia pathway
Chinchilla lanigera, Rat Genome Database Pathway Ontology annotations

An autosomal recessive metabolic disorder due to mutations in propionyl CoA carboxylase genes resulting in alteration of amino acid metabolic pathways.

Identifier: PW:0001778
Synonyms: ketotic glycinemia pathway; ketotic hyperglycinemia pathway; propionic acidemia disease pathway; propionic aciduria pathway; propionyl-CoA carboxylase deficiency pathway
Parent terms: is a inborn error of amino acid metabolism pathway
Evidence codes: ISO sequence orthology

Genes annotated directly: ISO from SMPDB (30):
- Pcca (propionyl-CoA carboxylase subunit alpha)
- Aldh2 (aldehyde dehydrogenase 2 family member)
- Hmgcl (3-hydroxy-3-methylglutaryl-CoA lyase)
- Acad8 (acyl-CoA dehydrogenase family member 8)
- Hibch (3-hydroxyisobutyryl-CoA hydrolase)
- Hibadh (3-hydroxyisobutyrate dehydrogenase)
- Aldh6a1 (aldehyde dehydrogenase 6 family member A1)
- Pccb (propionyl-CoA carboxylase subunit beta)
- Bckdhb (branched chain keto acid dehydrogenase E1 subunit beta)
- Auh (AU RNA binding methylglutaconyl-CoA hydratase)
- Acadm (acyl-CoA dehydrogenase medium chain)
- Hmgcs2 (3-hydroxy-3-methylglutaryl-CoA synthase 2)
- Echs1 (enoyl-CoA hydratase, short chain 1)
- Dbt (dihydrolipoamide branched chain transacylase E2)
- Acadsb (acyl-CoA dehydrogenase short/branched chain)
- Abat (4-aminobutyrate aminotransferase)
- Mccc1 (methylcrotonyl-CoA carboxylase subunit 1)
- Mcee (methylmalonyl-CoA epimerase)
- Hsd17b10 (hydroxysteroid 17-beta dehydrogenase 10)
- Mmut (methylmalonyl-CoA mutase)
- Bckdha (branched chain keto acid dehydrogenase E1 subunit alpha)
- Oxct1 (3-oxoacid CoA-transferase 1)
- Acaa2 (acetyl-CoA acyltransferase 2)
- Acads (acyl-CoA dehydrogenase short chain)
- Dld (dihydrolipoamide dehydrogenase)
- Bcat1 (branched chain amino acid transaminase 1)
- Acat1 (acetyl-CoA acetyltransferase 1)
- Mccc2 (methylcrotonyl-CoA carboxylase subunit 2)
- Ivd (isovaleryl-CoA dehydrogenase)
- Aox1 (aldehyde oxidase 1)
